Folate transport and metabolism - Nocardiopsis sp. LDBS0036
KEGG pathway nocb04981
Organism: Nocardiopsis sp. LDBS0036 (Prokaryotes > Bacteria > Actinomycetota > Nocardiopsis)
Projected from a reference pathway through KEGG orthologs, so not all of it need apply to this organism.
Only part of this genome's gene assignments is listed here.
Class: Organismal Systems > Digestive system

Genes
mmuM (UIS43_26205): (GenBank) homocysteine S-methyltransferase [K00547; EC 2.1.1.10]
metH (UIS43_01440): (GenBank) methionine synthase [K00548; EC 2.1.1.13]
glyA (UIS43_23710): (GenBank) serine hydroxymethyltransferase [K00600; EC 2.1.2.1]
UIS43_14115: 5-formyltetrahydrofolate cyclo-ligase [K01934; EC 6.3.3.2]
